methylerythritol phosphate pathway I

Organism: Zea mays M162W
Source: MaizeGDB_E2P2_M162W E2P2 pathway table (computationally predicted pathway/genome database)
The source copy stores no step order; order and directions below are inferred from shared metabolites.

Identifier: NONMEVIPP-PWY
Synonyms: nonmevalonate isopentenyl diphosphate biosynthesis; methylerythritol phosphate degradation; MEP degradation; deoxyxylulose phosphate pathway; DOXP pathway; Rohmer pathway; isopentenyl diphosphate biosynthesis -- mevalonate-independent; nonmevalonate isoprenoid pathway; MEP pathway
Pathway class: Methylerythritol Phosphate Pathways
Linked pathways: 3-methylbut-3-en-1-yl diphosphate -> geranyl diphosphate biosynthesis -> Polyprenyl Biosynthesis; prenyl diphosphate -> geranyl diphosphate biosynthesis; D-glyceraldehyde 3-phosphate -> Glycolysis; pyruvate -> Glycolysis
Evidence in the reference record: experimental

Summary (from the reference record of this pathway):
General Information: The biosynthesis of isopentenyl diphosphate (IPP) occurs via two distinct routes: the mevalonate pathway I (MVA pathway) and the methylerythritol phosphate pathway I (MEP pathway, this pathway). In the former, IPP is synthesized from the condensation of three acetyl-CoA molecules; in contrast, in the MEP pathway IPP is synthesized via the condensation of pyruvate and D-glyceraldehyde 3-phosphate. For many years, the MVA pathway was considered to be the sole source of IPP in all living organisms, however, several inconsistencies led to the discovery of the MEP pathway in bacteria and plants. In plants the MVA pathway is located in the cytosol whilst the MEP pathway is found in plastids. In addition to the plastids of plants, the MEP pathway is present in many bacteria. However, it is not present in mammals.

Reactions in order:
1. H+ + pyruvate + D-glyceraldehyde 3-phosphate => 1-deoxy-D-xylulose 5-phosphate + CO2 (EC 2.2.1.7; DXS-RXN)
   enzyme: 1-deoxy-D-xylulose-5-phosphate synthase, encoded by Zm00033ab305330, Zm00033ab320170, Zm00033ab399210
2. 1-deoxy-D-xylulose 5-phosphate + NADPH + H+ => 2-C-methyl-D-erythritol 4-phosphate + NADP+ (EC 1.1.1.267; DXPREDISOM-RXN)
   enzyme: 1-deoxy-D-xylulose-5-phosphate reductoisomerase, encoded by Zm00033ab133350, Zm00033ab320170, Zm00033ab354450
3. H+ + 2-C-methyl-D-erythritol 4-phosphate + CTP => 4-(cytidine 5'-diphospho)-2-C-methyl-D-erythritol + diphosphate (EC 2.7.7.60; 2.7.7.60-RXN)
   enzyme: 2-C-methyl-D-erythritol 4-phosphate cytidylyltransferase, encoded by Zm00033ab153550, Zm00033ab387300
4. 4-(cytidine 5'-diphospho)-2-C-methyl-D-erythritol + ATP => H+ + 2-phospho-4-(cytidine 5'-diphospho)-2-C-methyl-D-erythritol + ADP (EC 2.7.1.148; 2.7.1.148-RXN)
   enzyme: 4-(cytidine 5'-diphospho)-2-C-methyl-D-erythritol kinase, encoded by Zm00033ab159180
5. 2-phospho-4-(cytidine 5'-diphospho)-2-C-methyl-D-erythritol => 2-C-methyl-D-erythritol-2,4-cyclodiphosphate + CMP (EC 4.6.1.12; RXN0-302)
   enzyme: 2-C-methyl-D-erythritol 2,4-cyclodiphosphate synthase, encoded by Zm00033ab072500, Zm00033ab198960, Zm00033ab265430
6. (E)-4-hydroxy-3-methylbut-2-en-1-yl diphosphate + 2 reduced ferredoxin [iron-sulfur] cluster + 2 H+ => prenyl diphosphate + 2 oxidized ferredoxin [iron-sulfur] cluster + H2O (EC 1.17.7.4; RXN0-884)
   enzyme: 4-hydroxy-3-methylbut-2-enyl diphosphate reductase, encoded by Zm00033ab059070
7. prenyl diphosphate <=> 3-methylbut-3-en-1-yl diphosphate (EC 5.3.3.2; IPPISOM-RXN)
   enzyme: isopentenyl-diphosphate Delta-isomerase, encoded by Zm00033ab204620, Zm00033ab305550, Zm00033ab343290, Zm00033ab370320

Genes (16): Zm00033ab305330, Zm00033ab320170, Zm00033ab399210, Zm00033ab133350, Zm00033ab354450, Zm00033ab153550, Zm00033ab387300, Zm00033ab159180, Zm00033ab072500, Zm00033ab198960, Zm00033ab265430, Zm00033ab059070, Zm00033ab204620, Zm00033ab305550, Zm00033ab343290, Zm00033ab370320
